MapMan bin: Multi-process regulation > circadian clock system
Species: Setaria italica
Database: MapMan bin assignment (PLAZA 5.0)
Identifier: 27.1
Parent bin: Multi-process regulation
Child terms with annotated genes: Multi-process regulation > circadian clock system > core oscillator protein (LHY/CCA1) (1); Multi-process regulation > circadian clock system > transcriptional CCA1 coregulator (CSU4) (1); Multi-process regulation > circadian clock system > evening oscillator protein (TOC1) (1); Multi-process regulation > circadian clock system > time-of-day-dependent expressed repressor (PRR) (3); Multi-process regulation > circadian clock system > morning element regulation (4); Multi-process regulation > circadian clock system > evening element regulation (11); Multi-process regulation > circadian clock system > circadian clock regulator (TIC) (1); Multi-process regulation > circadian clock system > circadian clock regulator (FIO1) (1); Multi-process regulation > circadian clock system > light-dependent circadian clock regulator (XCT) (1)

Multi-process regulation > circadian clock system > core oscillator protein (LHY/CCA1) (1):
Seita.6G055700

Multi-process regulation > circadian clock system > transcriptional CCA1 coregulator (CSU4) (1):
Seita.2G108300

Multi-process regulation > circadian clock system > evening oscillator protein (TOC1) (1):
Seita.1G236100

Multi-process regulation > circadian clock system > time-of-day-dependent expressed repressor (PRR) (3):
Seita.9G445200 Seita.2G444300 Seita.2G286100

Multi-process regulation > circadian clock system > morning element regulation (4):
Seita.1G246200, Seita.1G376200, Seita.5G337100, Seita.5G433900

Multi-process regulation > circadian clock system > evening element regulation (11):
Seita.8G200900, Seita.9G368100, Seita.5G178100, Seita.4G004600, Seita.3G121000, Seita.4G266800, Seita.5G468100, Seita.9G380600, Seita.5G204600, Seita.1G272700, Seita.2G195800

Multi-process regulation > circadian clock system > circadian clock regulator (TIC) (1):
- Seita.2G360200

Multi-process regulation > circadian clock system > circadian clock regulator (FIO1) (1):
- Seita.1G109400

Multi-process regulation > circadian clock system > light-dependent circadian clock regulator (XCT) (1):
Seita.2G288400
